Fatty acid biosynthesis in Filibacter tadaridae

Class: Lipid metabolism. Proteins placed by automatic annotation (unreviewed entries).

Member: beta-ketoacyl-[acyl-carrier-protein] synthase III (EC 2.3.1.180); branched-chain beta-ketoacyl-[acyl-carrier-protein] synthase (EC 2.3.1.300). Genes: fabHA (FILTAD_01625, A0A3P5X9J6)
  malonyl-[ACP] + acetyl-CoA + H(+) = 3-oxobutanoyl-[ACP] + CO2 + CoA [RHEA:12080]
  2-methylpropanoyl-CoA + malonyl-[ACP] + H(+) = 4-methyl-3-oxopentanoyl-[ACP] + CO2 + CoA [RHEA:42268]
  3-methylbutanoyl-CoA + malonyl-[ACP] + H(+) = 5-methyl-3-oxohexanoyl-[ACP] + CO2 + CoA [RHEA:42272]
  (2S)-2-methylbutanoyl-CoA + malonyl-[ACP] + H(+) = (4S)-4-methyl-3-oxohexanoyl-[ACP] + CO2 + CoA [RHEA:42276]
Member: 3-oxoacyl-[acyl-carrier-protein] reductase (EC 1.1.1.100). Genes: fabG_4 (FILTAD_02342, A0A3P5XLV8)
  a (3R)-hydroxyacyl-[ACP] + NADP(+) = a 3-oxoacyl-[ACP] + NADPH + H(+) [RHEA:17397]
Member: beta-ketoacyl-[acyl-carrier-protein] synthase I (EC 2.3.1.41); beta-ketoacyl-[acyl-carrier-protein] synthase II (EC 2.3.1.179). Genes: fabF (FILTAD_01624, A0A3P5XFZ6)
  a fatty acyl-[ACP] + malonyl-[ACP] + H(+) = a 3-oxoacyl-[ACP] + holo-[ACP] + CO2 [RHEA:22836]
  (9Z)-hexadecenoyl-[ACP] + malonyl-[ACP] + H(+) = 3-oxo-(11Z)-octadecenoyl-[ACP] + holo-[ACP] + CO2 [RHEA:55040]
Other members. Genes: acpA (FILTAD_02341, A0A3P5X654), accB (FILTAD_02630, A0A3P5XTH4)
